A KEGG organism pathway
Organism: Phenylobacterium zucineum (Prokaryotes > Bacteria > Alphaproteobacteria > Phenylobacterium)
Derived from the reference map by orthology, which does not show that the pathway is active here.

Reaction sequence 1:
(1) beta-D-Glucose 6-phosphate => D-Glucono-1,5-lactone 6-phosphate. beta-D-Glucose 6-phosphate + NADP+ <=> D-Glucono-1,5-lactone 6-phosphate + NADPH + H+ (R02736, EC 1.1.1.363, 1.1.1.49). Catalysed by glucose-6-phosphate 1-dehydrogenase: zwf (PHZ_c3256). Alternatively: beta-D-Glucose 6-phosphate + NAD+ <=> D-Glucono-1,5-lactone 6-phosphate + NADH + H+ (R10907, EC 1.1.1.363). Catalysed by glucose-6-phosphate 1-dehydrogenase: zwf.
(2) D-Glucono-1,5-lactone 6-phosphate => 6-Phospho-D-gluconate. D-Glucono-1,5-lactone 6-phosphate + H2O <=> 6-Phospho-D-gluconate (R02035, EC 3.1.1.31). Catalysed by 6-phosphogluconolactonase: pgl (PHZ_c3253).
(3) 6-Phospho-D-gluconate => D-Ribulose 5-phosphate. 6-Phospho-D-gluconate + NADP+ <=> D-Ribulose 5-phosphate + CO2 + NADPH + H+ (R01528, EC 1.1.1.44). Catalysed by 6-phosphogluconate dehydrogenase: PHZ_p0183. Alternatively: 6-Phospho-D-gluconate + NAD+ <=> D-Ribulose 5-phosphate + CO2 + NADH + H+ (R10221, EC 1.1.1.343). Catalysed by 6-phosphogluconate dehydrogenase: PHZ_p0183.
(4) D-Ribulose 5-phosphate <=> D-Xylulose 5-phosphate (R01529, EC 5.1.3.1). Catalysed by ribulose-phosphate 3-epimerase: rpe (PHZ_c3501).
(5) From the product of step 3: D-Ribulose 5-phosphate <=> D-Ribose 5-phosphate. D-Ribose 5-phosphate <=> D-Ribulose 5-phosphate (R01056, EC 5.3.1.6). Catalysed by ribose 5-phosphate isomerase A: rpiA (PHZ_c1989).
(6) D-Ribose 5-phosphate + D-Xylulose 5-phosphate <=> Sedoheptulose 7-phosphate + D-Glyceraldehyde 3-phosphate. Sedoheptulose 7-phosphate + D-Glyceraldehyde 3-phosphate <=> D-Ribose 5-phosphate + D-Xylulose 5-phosphate (R01641, EC 2.2.1.1). Catalysed by transketolase: tktA (PHZ_c3189).
(7) Sedoheptulose 7-phosphate + D-Glyceraldehyde 3-phosphate <=> D-Erythrose 4-phosphate + D-Fructose 6-phosphate (R08575, EC 2.2.1.2). Catalysed by transaldolase: PHZ_c3333.
(8) D-Erythrose 4-phosphate + D-Xylulose 5-phosphate <=> D-Fructose 6-phosphate + D-Glyceraldehyde 3-phosphate. D-Fructose 6-phosphate + D-Glyceraldehyde 3-phosphate <=> D-Erythrose 4-phosphate + D-Xylulose 5-phosphate (R01067, EC 2.2.1.1). Catalysed by transketolase: tktA.
(9) D-Fructose 6-phosphate <=> alpha-D-Glucose 6-phosphate. alpha-D-Glucose 6-phosphate <=> D-Fructose 6-phosphate (R13199, EC 5.3.1.9). Catalysed by glucose-6-phosphate isomerase: pgi (PHZ_c0331).
(10) alpha-D-Glucose 6-phosphate <=> beta-D-Glucose 6-phosphate (R02739, EC 5.3.1.9). Catalysed by glucose-6-phosphate isomerase: pgi.

Reaction sequence 2:
(1) beta-D-Glucose 6-phosphate => D-Glucono-1,5-lactone 6-phosphate. Reaction R02736 (zwf), as in step 1 of reaction sequence 1.
(2) D-Glucono-1,5-lactone 6-phosphate => 6-Phospho-D-gluconate. Reaction R02035 (pgl), as in step 2 of reaction sequence 1.
(3) 6-Phospho-D-gluconate => 2-Dehydro-3-deoxy-6-phospho-D-gluconate. 6-Phospho-D-gluconate <=> 2-Dehydro-3-deoxy-6-phospho-D-gluconate + H2O (R02036, EC 4.2.1.12). Catalysed by phosphogluconate dehydratase: edd (PHZ_c3252).
(4) 2-Dehydro-3-deoxy-6-phospho-D-gluconate <=> D-Glyceraldehyde 3-phosphate + Pyruvate (R05605, EC 4.1.2.14). Catalysed by 2-dehydro-3-deoxyphosphogluconate aldolase / (4S)-4-hydroxy-2-oxoglutarate aldolase: PHZ_c3250.

Reaction sequence 3 (genes listed for only part of it):
(1) D-Ribulose 5-phosphate + Formaldehyde <=> D-arabino-Hex-3-ulose 6-phosphate. Reaction R05338. No gene is listed for this step.
(2) D-arabino-Hex-3-ulose 6-phosphate <=> D-Fructose 6-phosphate. Reaction R05339. No gene is listed for this step.
(3) D-Fructose 6-phosphate => D-Fructose 1,6-bisphosphate. ATP + D-Fructose 6-phosphate <=> ADP + D-Fructose 1,6-bisphosphate (R00756, EC 2.7.1.11). Catalysed by 6-phosphofructokinase 2: PHZ_c0451.
(4) D-Fructose 1,6-bisphosphate <=> D-Glyceraldehyde 3-phosphate. D-Fructose 1,6-bisphosphate <=> Glycerone phosphate + D-Glyceraldehyde 3-phosphate (R01068, EC 4.1.2.13). Catalysed by fructose-bisphosphate aldolase, class II: fbaA (PHZ_c3193).

Further reactions:
D-Ribose 5-phosphate <=> 5-Phospho-alpha-D-ribose 1-diphosphate. ATP + D-Ribose 5-phosphate <=> AMP + 5-Phospho-alpha-D-ribose 1-diphosphate (R01049, EC 2.7.6.1). Catalysed by ribose-phosphate pyrophosphokinase: prsA (PHZ_c2861), PHZ_c0462, PHZ_c0646, PHZ_p0143.
2-Dehydro-3-deoxy-D-gluconate => 2-Dehydro-3-deoxy-6-phospho-D-gluconate. ATP + 2-Dehydro-3-deoxy-D-gluconate <=> ADP + 2-Dehydro-3-deoxy-6-phospho-D-gluconate (R01541, EC 2.7.1.45). Catalysed by 2-dehydro-3-deoxygluconokinase: kdgK (PHZ_c1063).
D-Fructose 1,6-bisphosphate => D-Fructose 6-phosphate. D-Fructose 1,6-bisphosphate + H2O <=> D-Fructose 6-phosphate + Orthophosphate (R00762, EC 3.1.3.11). Catalysed by fructose-1,6-bisphosphatase II / sedoheptulose-1,7-bisphosphatase: glpX (PHZ_c1642).
alpha-D-Glucose 6-phosphate <=> beta-D-Fructose 6-phosphate (R02740, EC 5.3.1.9). Catalysed by glucose-6-phosphate isomerase: pgi.
D-Glucono-1,5-lactone => D-Gluconic acid. D-Glucono-1,5-lactone + H2O <=> D-Gluconic acid (R01519, EC 3.1.1.17). Catalysed by gluconolactonase: PHZ_c0815, PHZ_c2847.
alpha-D-Ribose 1-phosphate <=> D-Ribose 5-phosphate (R01057, EC 5.4.2.2). Catalysed by phosphoglucomutase: PHZ_p0171; phosphomannomutase / phosphoglucomutase: PHZ_c2960.
D-Glucose => D-Glucono-1,5-lactone. D-Glucose + Ubiquinone <=> D-Glucono-1,5-lactone + Ubiquinol (R06620, EC 1.1.5.2). Catalysed by quinoprotein glucose dehydrogenase: PHZ_c1591.

The pathway described above: Pentose phosphate pathway - Phenylobacterium zucineum
KEGG pathway pzu00030
Class: Metabolism > Carbohydrate metabolism

The pentose phosphate pathway is a process of glucose turnover that produces NADPH as reducing equivalents and pentoses as essential parts of nucleotides. There are two different phases in the pathway. One is irreversible oxidative phase in which glucose-6P is converted to ribulose-5P by oxidative decarboxylation, and NADPH is generated. The other is reversible non-oxidative phase in which phosphorylated sugars are interconverted to generate xylulose-5P, ribulose-5P, and ribose-5P. Phosphoribosyl pyrophosphate (PRPP) formed from ribose-5P is an activated compound used in the biosynthesis of histidine and purine/pyrimidine nucleotides. This pathway map also shows the Entner-Doudoroff pathway where 6-P-gluconate is dehydrated and then cleaved into pyruvate and glyceraldehyde-3P.

Modules complete in this genome:
Glucuronate degradation, glucuronate => pyruvate + glyceraldehyde-3P (M00061)
Pentose phosphate pathway (Pentose phosphate cycle) (M00004)
PRPP biosynthesis, ribose-5P => PRPP (M00005)
Pentose phosphate pathway, oxidative phase, glucose-6P => ribulose-5P (M00006)
Pentose phosphate pathway, non-oxidative phase, fructose-6P => ribose-5P (M00007)
Entner-Doudoroff pathway, glucose-6P => glyceraldehyde-3P + pyruvate (M00008)
